# Protein biosynthesis > organelle machinery > mitochondrial ribosome > large ribosomal subunit proteome > component mtRPL9

Organism: Sorghum bicolor
Source: MapMan bin assignment (PLAZA 5.0)

Genes assigned to this bin (1):
- LOC8055354 (50S ribosomal protein L9)

Identifier: 17.7.1.1.9
Parent bin: Protein biosynthesis > organelle machinery > mitochondrial ribosome > large ribosomal subunit proteome
